[NiFe] hydrogenase maturation in Campylobacter devanensis

Class: Protein modification. Proteins placed by automatic annotation (unreviewed entries).

Member. Genes: hypF (CIGN_1084, A0A1X9ST03)
  C-terminal L-cysteinyl-[HypE protein] + carbamoyl phosphate + ATP + H2O = C-terminal S-carboxamide-L-cysteinyl-[HypE protein] + AMP + phosphate + diphosphate + H(+) [RHEA:55636]
